Coenzyme metabolism > iron-sulfur cluster assembly machinery > mitochondrial ISC system > assembly phase > adrenodoxin oxidoreductase
Lupinus albus, MapMan bin assignment (PLAZA 5.0)

Identifier: 7.11.2.1.6
Parent bin: Coenzyme metabolism > iron-sulfur cluster assembly machinery > mitochondrial ISC system > assembly phase

Genes assigned to this bin (1):
- Lalb_Chr05g0223041
